# augustus_masked-scaffold2098-abinit-gene-0.6 targets

Organism: Eragrostis tef
Source: PlantRegMap
Method: promoter motif matches that lie in conserved elements or pass the FunTFBS conservation filter

Targets with a functional binding site (FunTFBS) (72):
augustus_masked-scaffold13047-abinit-gene-0.0, augustus_masked-scaffold2403-abinit-gene-0.2, augustus_masked-scaffold2403-abinit-gene-0.3, augustus_masked-scaffold2636-abinit-gene-1.3, augustus_masked-scaffold398-abinit-gene-1.6, augustus_masked-scaffold4037-abinit-gene-3.7, augustus_masked-scaffold4103-abinit-gene-2.3, maker-scaffold106-augustus-gene-1.24, maker-scaffold11769-snap-gene-0.6, maker-scaffold11828-augustus-gene-0.27, maker-scaffold11989-augustus-gene-0.29, maker-scaffold1219-augustus-gene-1.46, maker-scaffold1372-augustus-gene-1.35, maker-scaffold164-snap-gene-0.19, maker-scaffold16645-snap-gene-0.14, maker-scaffold1750-augustus-gene-1.35, maker-scaffold1769-snap-gene-1.27, maker-scaffold1899-augustus-gene-1.29, maker-scaffold19144-augustus-gene-0.6, maker-scaffold2011-snap-gene-0.29, maker-scaffold2018-snap-gene-0.26, maker-scaffold20228-augustus-gene-0.3, maker-scaffold214-augustus-gene-0.30, maker-scaffold214-augustus-gene-0.31, maker-scaffold2155-augustus-gene-1.36,
maker-scaffold222-snap-gene-0.12, maker-scaffold233-augustus-gene-0.24, maker-scaffold2448-augustus-gene-1.13, maker-scaffold2578-snap-gene-1.36, maker-scaffold2871-augustus-gene-1.42, maker-scaffold2910-augustus-gene-1.42, maker-scaffold2924-augustus-gene-0.31, maker-scaffold2926-augustus-gene-0.44, maker-scaffold3010-augustus-gene-1.27, maker-scaffold3195-snap-gene-0.9, maker-scaffold3496-augustus-gene-0.37, maker-scaffold3496-augustus-gene-0.38, maker-scaffold3548-augustus-gene-1.42, maker-scaffold3610-augustus-gene-0.20, maker-scaffold3674-augustus-gene-0.36, maker-scaffold4026-augustus-gene-0.27, maker-scaffold4058-augustus-gene-0.27, maker-scaffold4216-augustus-gene-1.36, maker-scaffold4222-augustus-gene-1.15, maker-scaffold4500-augustus-gene-0.31, maker-scaffold456-augustus-gene-2.7, maker-scaffold4737-snap-gene-0.30, maker-scaffold4880-augustus-gene-0.13, maker-scaffold4887-augustus-gene-0.24, maker-scaffold4887-snap-gene-0.25,
maker-scaffold5159-augustus-gene-1.40, maker-scaffold553-augustus-gene-6.18, maker-scaffold553-snap-gene-2.46, maker-scaffold5534-augustus-gene-1.34, maker-scaffold5567-snap-gene-1.61, maker-scaffold5675-augustus-gene-0.27, maker-scaffold5714-augustus-gene-1.27, maker-scaffold5768-augustus-gene-1.29, maker-scaffold5807-augustus-gene-0.27, maker-scaffold699-snap-gene-1.50, maker-scaffold7411-augustus-gene-0.21, maker-scaffold7538-augustus-gene-1.25, maker-scaffold789-augustus-gene-0.22, maker-scaffold907-snap-gene-0.36, maker-scaffold9182-snap-gene-0.52, maker-scaffold9319-snap-gene-1.18, snap_masked-scaffold11538-abinit-gene-0.1, snap_masked-scaffold1818-abinit-gene-1.36, snap_masked-scaffold3701-abinit-gene-0.16, snap_masked-scaffold3784-abinit-gene-0.18, snap_masked-scaffold9182-abinit-gene-0.22, snap_masked-scaffold955-abinit-gene-0.25

Targets with a motif in a conserved element (135):
maker-scaffold5617-augustus-gene-1.55, maker-scaffold6238-augustus-gene-0.36, maker-scaffold1523-augustus-gene-3.36, maker-scaffold5153-augustus-gene-1.13, augustus_masked-scaffold5645-abinit-gene-0.3, maker-scaffold2138-snap-gene-0.28, maker-scaffold11894-augustus-gene-0.4, augustus_masked-scaffold3083-abinit-gene-0.3, maker-scaffold1963-augustus-gene-0.14, maker-scaffold2551-augustus-gene-0.34, maker-scaffold6935-snap-gene-0.16, maker-scaffold15326-snap-gene-0.24, maker-scaffold11358-snap-gene-0.25, augustus_masked-scaffold3674-abinit-gene-1.2, maker-scaffold2466-augustus-gene-1.39, maker-scaffold1407-snap-gene-0.36, maker-scaffold12935-snap-gene-0.25, maker-scaffold2462-augustus-gene-1.46, snap_masked-scaffold11450-abinit-gene-0.12, maker-scaffold8353-augustus-gene-0.32, maker-scaffold434-augustus-gene-2.14, maker-scaffold1869-augustus-gene-0.20, maker-scaffold4447-snap-gene-0.20, maker-scaffold2494-snap-gene-0.32, maker-scaffold398-augustus-gene-0.32,
maker-scaffold1669-snap-gene-2.37, maker-scaffold4316-snap-gene-0.31, maker-scaffold3074-augustus-gene-0.36, maker-scaffold5199-augustus-gene-0.11, maker-scaffold370-snap-gene-1.28, augustus_masked-scaffold4484-abinit-gene-0.8, snap_masked-scaffold10177-abinit-gene-0.5, maker-scaffold4784-augustus-gene-1.12, maker-scaffold635-augustus-gene-1.17, maker-scaffold2698-augustus-gene-0.36, maker-scaffold8873-augustus-gene-0.37, maker-scaffold364-augustus-gene-3.35, snap_masked-scaffold3078-abinit-gene-3.23, maker-scaffold10318-augustus-gene-0.21, snap_masked-scaffold4603-abinit-gene-0.20, maker-scaffold775-augustus-gene-0.16, maker-scaffold409-snap-gene-2.71, maker-scaffold2236-snap-gene-0.42, maker-scaffold3785-augustus-gene-0.39, snap_masked-scaffold3167-abinit-gene-0.33, maker-scaffold398-augustus-gene-0.37, maker-scaffold4090-augustus-gene-1.23, maker-scaffold6641-augustus-gene-0.28, maker-scaffold5408-augustus-gene-0.35, maker-scaffold850-augustus-gene-1.35,
snap_masked-scaffold7790-abinit-gene-0.4, augustus_masked-scaffold4546-abinit-gene-0.10, augustus_masked-scaffold9590-abinit-gene-0.5, maker-scaffold14181-augustus-gene-0.15, snap_masked-scaffold6548-abinit-gene-0.12, maker-scaffold9896-augustus-gene-1.36, snap_masked-scaffold2540-abinit-gene-1.7, maker-scaffold4655-snap-gene-1.35, maker-scaffold5435-snap-gene-1.19, maker-scaffold7048-snap-gene-0.38, maker-scaffold525-augustus-gene-0.22, maker-scaffold9896-augustus-gene-1.37, maker-scaffold740-augustus-gene-1.24, maker-scaffold4525-augustus-gene-0.20, maker-scaffold599-snap-gene-0.55, maker-scaffold8236-snap-gene-1.12, maker-scaffold3870-augustus-gene-0.12, maker-scaffold7437-snap-gene-1.32, maker-scaffold212-augustus-gene-1.31, maker-scaffold3866-snap-gene-1.20, maker-scaffold624-augustus-gene-1.27, maker-scaffold883-snap-gene-2.57, maker-scaffold3062-augustus-gene-0.25, maker-scaffold7433-augustus-gene-0.34, maker-scaffold655-augustus-gene-0.28,
maker-scaffold1698-augustus-gene-0.38, maker-scaffold4578-snap-gene-0.41, maker-scaffold475-augustus-gene-0.11, maker-scaffold5489-augustus-gene-0.29, maker-scaffold202-augustus-gene-0.25, maker-scaffold3908-augustus-gene-1.36, maker-scaffold6707-augustus-gene-0.21, maker-scaffold4064-snap-gene-1.27, maker-scaffold2703-augustus-gene-1.46, snap_masked-scaffold4982-abinit-gene-0.22, maker-scaffold11317-augustus-gene-0.9, maker-scaffold2244-snap-gene-0.50, maker-scaffold10611-snap-gene-0.43, maker-scaffold815-snap-gene-1.53, maker-scaffold2485-augustus-gene-0.35, augustus_masked-scaffold2583-abinit-gene-1.6, maker-scaffold116-snap-gene-1.29, maker-scaffold12477-augustus-gene-0.15, maker-scaffold106-augustus-gene-0.24, maker-scaffold315-augustus-gene-1.37, maker-scaffold2045-augustus-gene-1.25, maker-scaffold4546-snap-gene-0.49, augustus_masked-scaffold6505-abinit-gene-0.2, maker-scaffold4117-augustus-gene-1.36, augustus_masked-scaffold4447-abinit-gene-0.4,
maker-scaffold3092-augustus-gene-0.34, maker-scaffold1326-snap-gene-1.20, maker-scaffold8847-snap-gene-0.24, maker-scaffold2133-augustus-gene-0.27, maker-scaffold462-snap-gene-2.42, maker-scaffold1628-augustus-gene-1.54, maker-scaffold2913-snap-gene-1.41, maker-scaffold269-augustus-gene-2.69, augustus_masked-scaffold2485-abinit-gene-0.9, maker-scaffold2854-augustus-gene-0.36, maker-scaffold6567-augustus-gene-0.23, augustus_masked-scaffold2703-abinit-gene-1.3, maker-scaffold1669-snap-gene-2.38, maker-scaffold1101-augustus-gene-1.51, maker-scaffold4744-augustus-gene-0.19, augustus_masked-scaffold3290-abinit-gene-0.3, maker-scaffold438-snap-gene-1.18, maker-scaffold2134-augustus-gene-0.33, snap_masked-scaffold7931-abinit-gene-1.11, maker-scaffold233-augustus-gene-3.23, maker-scaffold1345-snap-gene-0.50, maker-scaffold1931-augustus-gene-0.41, maker-scaffold2455-augustus-gene-0.12, maker-scaffold2891-snap-gene-1.36, maker-scaffold2352-snap-gene-0.31,
maker-scaffold17729-snap-gene-0.18, maker-scaffold1231-augustus-gene-0.30, maker-scaffold5995-augustus-gene-1.34, maker-scaffold1279-augustus-gene-1.40, maker-scaffold263-augustus-gene-0.42, snap_masked-scaffold9501-abinit-gene-0.8, maker-scaffold6759-augustus-gene-0.20, maker-scaffold8466-augustus-gene-0.41, maker-scaffold3829-augustus-gene-1.54, maker-scaffold149-augustus-gene-2.28
